A KEGG organism pathway
Organism: Intestinibacillus sp. NTUH-41-i26 (Prokaryotes > Bacteria > Clostridia > Intestinibacillus)
Projected from a reference pathway through KEGG orthologs, so not all of it need apply to this organism.

[Reactions]
* 1-Hydroxymethylnaphthalene => 1-Naphthaldehyde. 1-Hydroxymethylnaphthalene + NAD+ <=> 1-Naphthaldehyde + NADH + H+ (R06917, EC 1.1.1.1). Catalysed by alcohol dehydrogenase: RX717_00455.
* (2-Naphthyl)methanol => 2-Naphthaldehyde. (2-Naphthyl)methanol + NAD+ <=> 2-Naphthaldehyde + NADH + H+ (R06927, EC 1.1.1.1). Catalysed by alcohol dehydrogenase: RX717_00455.

Name of this pathway: Naphthalene degradation - Intestinibacillus sp. NTUH-41-i26
KEGG pathway int00626
Class: Metabolism > Xenobiotics biodegradation and metabolism
